Folate Metabolism in Actinoalloteichus cyanogriseus NRRL B 2194
Subsystem of EMBL GEMs Actinoalloteichus cyanogriseus NRRL B 2194, a genome-scale metabolic model of Actinoalloteichus cyanogriseus NRRL B 2194. It holds 15 reactions and 13 genes.
The model file names no subsystems; reactions are grouped by the subsystem or pathway that their identifiers have in BiGG, VMH, KEGG or MetaCyc, so a group may be only a fragment of its pathway.

1. Alkaline phosphatase  Dihydroneopterin, EC 3.1.3.1
   2-Amino-4-hydroxy-6-(erythro-1,2,3-trihydroxypropyl)dihydropteridine triphosphate + 3 H2O → Dihydroneopterin + 2 H+ + 3 Phosphate  (cytosol)
   Genes: WP_043509682.1 or WP_051712826.1

2. Glycolaldehyde dehydrogenase, EC 1.2.1.21
   Glycolaldehyde + H2O + NAD+ → Glycolate + 2 H+ + NADH  (cytosol)
   Genes: WP_026419385.1 or WP_081893557.1

3. 2-amino-4-hydroxy-6-hydroxymethyldihydropteridine diphosphokinase
   ATP + 2 Amino 4 hydroxy 6 hydroxymethyl 7 8 dihydropteridine → AMP + H+ + 2 Amino 4 hydroxy 6 hydroxymethyl 7 8 dihydropteridine diphosphate  (cytosol)
   Genes: WP_026417615.1

4. Dihydropteroate synthase, EC 2.5.1.15
   4-Aminobenzoate + 2 Amino 4 hydroxy 6 hydroxymethyl 7 8 dihydropteridine diphosphate → Dihydropteroate + Diphosphate  (cytosol)
   Genes: WP_026417302.1 or WP_030106753.1

5. Aminomethyltransferase, EC 2.1.2.10
   5-Formyltetrahydrofolate + H+ → H2O + 5,10-Methenyltetrahydrofolate  (cytosol)
   Genes: WP_030104283.1 or WP_081715337.1

6. Methenyltetrahydrofolate cyclohydrolase, EC 3.5.4.9
   H2O + 5,10-Methenyltetrahydrofolate ⇌ 10-Formyltetrahydrofolate + H+  (cytosol)
   Genes: WP_016696837.1

7. Formyltetrahydrofolate deformylase, EC 3.5.1.10
   10-Formyltetrahydrofolate + H2O → Formate + H+ + 5,6,7,8-Tetrahydrofolate  (cytosol)
   Genes: WP_026419611.1

8. Glycine Cleavage System, EC 2.1.2.10
   Glycine + NAD+ + 5,6,7,8-Tetrahydrofolate → CO2 + 5,10-Methylenetetrahydrofolate + NADH + Ammonium  (cytosol)
   Genes: WP_026418750.1

9. Methylenetetrahydrofolate dehydrogenase (NADP), EC 1.5.1.5
   5,10-Methylenetetrahydrofolate + NADP+ ⇌ 5,10-Methenyltetrahydrofolate + NADPH  (cytosol)
   Genes: WP_016696837.1

10. Tetrahydrofolate aminomethyltransferase, EC 2.1.2.10
   H2O + 5,10-Methenyltetrahydrofolate → 5-Formyltetrahydrofolate + H+  (cytosol)

11. 5 formethyltetrahydrofolate cyclo ligase, EC 6.3.3.2
   5-Formyltetrahydrofolate + ATP → ADP + 5,10-Methenyltetrahydrofolate + Phosphate  (cytosol)
   Genes: WP_030104283.1

12. Methylenetetrahydrofolate dehydrogenase  NAD, EC 1.5.1.15
   5,10-Methylenetetrahydrofolate + NAD+ → 5,10-Methenyltetrahydrofolate + NADH  (cytosol)
   Genes: WP_016696837.1

13. 5,10-methylenetetrahydrofolate reductase (NADH), EC 1.5.1.20
   2 H+ + 5,10-Methylenetetrahydrofolate + NADH → 5-Methyltetrahydrofolate + NAD+  (cytosol)
   Genes: WP_026418254.1

14. 5,10-methylenetetrahydrofolate reductase (NADH), EC 1.5.1.20
   H+ + 5,10-Methylenetetrahydrofolate + NADH → 5-Methyltetrahydrofolate + NAD+  (cytosol)
   Genes: WP_026418254.1

15. 5 10 methylenetetrahydrofolatereductase  NADPH, EC 1.5.1.20
   2 H+ + 5,10-Methylenetetrahydrofolate + NADPH → 5-Methyltetrahydrofolate + NADP+  (cytosol)
   Genes: WP_026418254.1

Genes: WP_043509682.1, WP_051712826.1, WP_026417302.1, WP_030106753.1, WP_030104283.1, WP_081715337.1, WP_026419611.1, WP_026419385.1, WP_081893557.1, WP_026418750.1, WP_026417615.1, WP_016696837.1, WP_026418254.1